Organism: Pan paniscus
Source: Rat Genome Database Pathway Ontology annotations
Evidence codes: ISO sequence orthology

Genes annotated directly (15):
- PINK1 (PTEN induced kinase 1): ISO PMID:24735649
- ATP13A2 (ATPase cation transporting 13A2): ISO PMID:26223426
- VPS35 (VPS35 retromer complex component): ISO PMID:25619244
- SNCA (synuclein alpha): ISO PMID:12122208; ISO PMID:25639775
- PRKN (parkin RBR E3 ubiquitin protein ligase): ISO PMID:14556719
- DNAJC13 (DnaJ heat shock protein family (Hsp40) member C13): ISO PMID:25701813
- MAOB (monoamine oxidase B): ISO PMID:9129714
- DNAJC6 (DnaJ heat shock protein family (Hsp40) member C6): ISO PMID:25302295
- NR4A2 (nuclear receptor subfamily 4 group A member 2): ISO PMID:11914402
- SYNJ1 (synaptojanin 1): ISO PMID:25302295
- LRRK2 (leucine rich repeat kinase 2): ISO PMID:25639775
- GBA1 (glucosylceramidase beta 1): ISO PMID:25639775
- NOS1 (nitric oxide synthase 1): ISO PMID:11809160
- FBXO7 (F-box protein 7): ISO PMID:26223426
- PARK7 (Parkinsonism associated deglycase): ISO PMID:23766857

Pathway: Parkinson's disease pathway
One of the most common neurodegenerative diseases that is characterized by the loss of dopaminergic neurons in the substantia nigra and the presence of cytoplasmic inclusions called Lewy bodies in surrounding neurons. Several pathways are thought to be deregulated; for instance, imbalance of iron homeostasis is believed to contribute to the pathogenesis of the condition.
Identifier: PW:0000018
Synonyms: paralysis agitans pathway; Parkinson disease pathway
Parent terms: is a neurodegenerative pathway
